Organism: Ameyamaea chiangmaiensis. Proteins placed by automatic annotation (unreviewed entries).

Sub-pathway: (S)-dihydroorotate from bicarbonate
Step 1 of 3: carbamoyl-phosphate synthase (glutamine-hydrolyzing) (EC 6.3.5.5); glutaminase (EC 3.5.1.2). Genes: carA (HUK82_11280, A0A850PFX6)
  hydrogencarbonate + L-glutamine + 2 ATP + H2O = carbamoyl phosphate + L-glutamate + 2 ADP + phosphate + 2 H(+) [RHEA:18633]
  L-glutamine + H2O = L-glutamate + NH4(+) [RHEA:15889]
Step 1 of 3: carbamoyl-phosphate synthase (glutamine-hydrolyzing) (EC 6.3.5.5); carbamoyl-phosphate synthase (ammonia) (EC 6.3.4.16). Genes: carB (HUK82_11285, A0A850P981)
  hydrogencarbonate + L-glutamine + 2 ATP + H2O = carbamoyl phosphate + L-glutamate + 2 ADP + phosphate + 2 H(+) [RHEA:18633]
  hydrogencarbonate + NH4(+) + 2 ATP = carbamoyl phosphate + 2 ADP + phosphate + 2 H(+) [RHEA:18029]
Step 2 of 3: aspartate carbamoyltransferase (EC 2.1.3.2). Genes: pyrB (HUK82_16655, A0A850PCF0)
  carbamoyl phosphate + L-aspartate = N-carbamoyl-L-aspartate + phosphate + H(+) [RHEA:20013]

Sub-pathway: UMP from orotate
Step 1 of 2: orotate phosphoribosyltransferase (EC 2.4.2.10). Genes: pyrE (HUK82_04640, A0A850P7G0)
  orotidine 5'-phosphate + diphosphate = orotate + 5-phospho-alpha-D-ribose 1-diphosphate [RHEA:10380]
Step 2 of 2: orotidine-5'-phosphate decarboxylase (EC 4.1.1.23). Genes: pyrF (HUK82_15500, A0A850PGJ3)
  orotidine 5'-phosphate + H(+) = UMP + CO2 [RHEA:11596]

Not placed at a step:
Other members. Genes: HUK82_09585 (A0A850PD36)

Pathway: UMP biosynthesis via de novo pathway (pyrimidine metabolism) in Ameyamaea chiangmaiensis.
